Organism: Roseinatronobacter thiooxidans. Proteins placed by automatic annotation (unreviewed entries).

Sub-pathway: IMP from 5-formamido-1-(5-phospho-D-ribosyl)imidazole-4-carboxamide
Step 1 of 1: IMP cyclohydrolase (EC 3.5.4.10); phosphoribosylaminoimidazolecarboxamide formyltransferase (EC 2.1.2.3). Genes: purH (LY56_01251, A0A2W7QCF1)
  IMP + H2O = 5-formamido-1-(5-phospho-D-ribosyl)imidazole-4-carboxamide [RHEA:18445]
  (6R)-10-formyltetrahydrofolate + 5-amino-1-(5-phospho-beta-D-ribosyl)imidazole-4-carboxamide = 5-formamido-1-(5-phospho-D-ribosyl)imidazole-4-carboxamide + (6S)-5,6,7,8-tetrahydrofolate [RHEA:22192]

Sub-pathway: N(1)-(5-phospho-D-ribosyl)glycinamide from 5-phospho-alpha-D-ribose 1-diphosphate
Step 1 of 2: amidophosphoribosyltransferase (EC 2.4.2.14). Genes: purF (LY56_00684, A0A2W7QJ98)
  5-phospho-beta-D-ribosylamine + L-glutamate + diphosphate = 5-phospho-alpha-D-ribose 1-diphosphate + L-glutamine + H2O [RHEA:14905]
Step 2 of 2: phosphoribosylamine--glycine ligase (EC 6.3.4.13). Genes: purD (LY56_03074, A0A2W7QHJ2)
  5-phospho-beta-D-ribosylamine + glycine + ATP = N(1)-(5-phospho-beta-D-ribosyl)glycinamide + ADP + phosphate + H(+) [RHEA:17453]

Sub-pathway: N(2)-formyl-N(1)-(5-phospho-D-ribosyl)glycinamide from N(1)-(5-phospho-D-ribosyl)glycinamide (10-formyl THF route)
Step 1 of 1: phosphoribosylglycinamide formyltransferase 1 (EC 2.1.2.2). Genes: purN (LY56_00818, A0A2W7QH23)
  N(1)-(5-phospho-beta-D-ribosyl)glycinamide + (6R)-10-formyltetrahydrofolate = N(2)-formyl-N(1)-(5-phospho-beta-D-ribosyl)glycinamide + (6S)-5,6,7,8-tetrahydrofolate + H(+) [RHEA:15053]

Sub-pathway: 5-amino-1-(5-phospho-D-ribosyl)imidazole from N(2)-formyl-N(1)-(5-phospho-D-ribosyl)glycinamide
Step 1 of 2: phosphoribosylformylglycinamidine synthase (EC 6.3.5.3). Genes: purL (LY56_01946, A0A2W7RVS0), purS (LY56_00700, A0A2W7SA19)
  N(2)-formyl-N(1)-(5-phospho-beta-D-ribosyl)glycinamide + L-glutamine + ATP + H2O = 2-formamido-N(1)-(5-O-phospho-beta-D-ribosyl)acetamidine + L-glutamate + ADP + phosphate + H(+) [RHEA:17129]
Step 1 of 2: phosphoribosylformylglycinamidine synthase (EC 6.3.5.3); glutaminase (EC 3.5.1.2). Genes: purQ (LY56_03201, A0A2W7PNH3)
  N(2)-formyl-N(1)-(5-phospho-beta-D-ribosyl)glycinamide + L-glutamine + ATP + H2O = 2-formamido-N(1)-(5-O-phospho-beta-D-ribosyl)acetamidine + L-glutamate + ADP + phosphate + H(+) [RHEA:17129]
  L-glutamine + H2O = L-glutamate + NH4(+) [RHEA:15889]
Step 2 of 2: phosphoribosylformylglycinamidine cyclo-ligase (EC 6.3.3.1). Genes: purM (LY56_00817, A0A2W7R7P3)
  2-formamido-N(1)-(5-O-phospho-beta-D-ribosyl)acetamidine + ATP = 5-amino-1-(5-phospho-beta-D-ribosyl)imidazole + ADP + phosphate + H(+) [RHEA:23032]

Sub-pathway: 5-amino-1-(5-phospho-D-ribosyl)imidazole-4-carboxylate from 5-amino-1-(5-phospho-D-ribosyl)imidazole (N5-CAIR route)
Step 1 of 2: 5-(carboxyamino)imidazole ribonucleotide synthase (EC 6.3.4.18). Genes: purK (LY56_02283, A0A2W7Q109)
  5-amino-1-(5-phospho-beta-D-ribosyl)imidazole + hydrogencarbonate + ATP = 5-carboxyamino-1-(5-phospho-D-ribosyl)imidazole + ADP + phosphate + 2 H(+) [RHEA:19317]
Step 2 of 2: 5-(carboxyamino)imidazole ribonucleotide mutase (EC 5.4.99.18). Genes: purE (LY56_02284, A0A2W7RV32)
  5-carboxyamino-1-(5-phospho-D-ribosyl)imidazole + H(+) = 5-amino-1-(5-phospho-D-ribosyl)imidazole-4-carboxylate [RHEA:13193]

Sub-pathway: 5-amino-1-(5-phospho-D-ribosyl)imidazole-4-carboxamide from 5-amino-1-(5-phospho-D-ribosyl)imidazole-4-carboxylate
Step 1 of 2: phosphoribosylaminoimidazolesuccinocarboxamide synthase (EC 6.3.2.6). Genes: purC (LY56_00699, A0A2W7QGZ1)
  5-amino-1-(5-phospho-D-ribosyl)imidazole-4-carboxylate + L-aspartate + ATP = (2S)-2-[5-amino-1-(5-phospho-beta-D-ribosyl)imidazole-4-carboxamido]succinate + ADP + phosphate + 2 H(+) [RHEA:22628]
Step 2 of 2: adenylosuccinate lyase (EC 4.3.2.2). Genes: LY56_00128 (A0A2W7QPN4)
  N(6)-(1,2-dicarboxyethyl)-AMP = fumarate + AMP [RHEA:16853]
  (2S)-2-[5-amino-1-(5-phospho-beta-D-ribosyl)imidazole-4-carboxamido]succinate = 5-amino-1-(5-phospho-beta-D-ribosyl)imidazole-4-carboxamide + fumarate [RHEA:23920]

Pathway: IMP biosynthesis via de novo pathway (purine metabolism) in Roseinatronobacter thiooxidans.
